Histidine metabolism in Syntrophaceticus schinkii Sp3
Subsystem of EMBL GEMs Syntrophaceticus schinkii Sp3, a genome-scale metabolic model of Syntrophaceticus schinkii Sp3. It holds 12 reactions and 9 genes.
The model file names no subsystems; reactions are grouped by the subsystem or pathway that their identifiers have in BiGG, VMH, KEGG or MetaCyc, so a group may be only a fragment of its pathway.

- ATP + 5-Phospho-alpha-D-ribose 1-diphosphate -> Diphosphate + 1-(5-Phosphoribosyl)-ATP in the cytosol. ATP phosphoribosyltransferase (EC 2.4.2.17), encoded by WP_044665397.1.
- H2O + 1-(5-Phosphoribosyl)-ATP -> H+ + Diphosphate + 1-(5-Phosphoribosyl)-AMP in the cytosol. Phosphoribosyl-ATP pyrophosphatase (EC 3.6.1.31), encoded by WP_044665394.1.
- H2O + 1-(5-Phosphoribosyl)-AMP -> 1-(5-Phosphoribosyl)-5-[(5-phosphoribosylamino)methylideneamino]imidazole-4-carboxamide in the cytosol. Phosphoribosyl-AMP cyclohydrolase (EC 3.5.4.19), encoded by WP_044665394.1.
- 1-(5-Phosphoribosyl)-5-[(5-phosphoribosylamino)methylideneamino]imidazole-4-carboxamide <-> 5-[(5-phospho-1-deoxyribulos-1-ylamino)methylideneamino]-1-(5-phosphoribosyl)imidazole-4-carboxamide in the cytosol. 1-(5-phosphoribosyl)-5-[(5-phosphoribosylamino)methylideneamino)imidazole-4-carboxamide isomerase (EC 5.3.1.16), no gene assigned.
- L-Glutamine + 5-[(5-phospho-1-deoxyribulos-1-ylamino)methylideneamino]-1-(5-phosphoribosyl)imidazole-4-carboxamide -> 5-Amino-1-(5-Phospho-D-ribosyl)imidazole-4-carboxamide + D-erythro-1-(Imidazol-4-yl)glycerol 3-phosphate + L-Glutamate + H+ in the cytosol. Imidazole-glycerol-3-phosphate synthase (EC 4.1.3.-), encoded by WP_044665405.1.
- D-erythro-1-(Imidazol-4-yl)glycerol 3-phosphate -> H2O + 3-(Imidazol-4-yl)-2-oxopropyl phosphate in the cytosol. Imidazoleglycerol-phosphate dehydratase (EC 4.2.1.19), encoded by WP_084711092.1.
- H2O + L-Histidinol phosphate -> L-Histidinol + Phosphate in the cytosol. Histidinol-phosphatase (EC 3.1.3.15), encoded by WP_052835720.1.
- H2O + L-Histidinol + 2 NAD+ -> 3 H+ + L-Histidine + 2 NADH in the cytosol. Histidinol dehydrogenase (EC 1.1.1.23), encoded by WP_044665396.1.
- L-Histidine -> Ammonium + Urocanate in the cytosol. Histidase r (EC 4.3.1.3), encoded by WP_044663963.1.
- H2O + Urocanate -> 4-Imidazolone-5-propanoate in the cytosol. Urocanase (EC 4.2.1.49), encoded by WP_044665575.1.
- H2O + 4-Imidazolone-5-propanoate -> H+ + N-Formimidoyl-L-glutamate in the cytosol. Imidazolonepropionase (EC 3.5.2.7), encoded by WP_044665579.1.
- H2O + N-Formyl-L-glutamate -> Formate + L-Glutamate + 2 H+ in the cytosol. N-Formyl-L-glutamate amidohydrolase (EC 3.5.1.68), no gene assigned.

Genes: WP_044665397.1, WP_044663963.1, WP_044665396.1, WP_052835720.1, WP_044665405.1, WP_084711092.1, WP_044665579.1, WP_044665394.1, WP_044665575.1